Organism: Pseudohongiella spirulinae KCTC 32221, genome GCF_001444425.1 (Gammaproteobacteria); 1 of 4 orthologous groups of one pathway present.

- TamB, Autotransporter translocation and assembly protein TamB (COG2911): PS2015_RS04890 (WP_058021171.1, 1240 aa)
Not found in this genome: FhaC (COG2831), Hia (COG5295), EstA (COG5571)

Pathway or system: Type V secretion system.
